Organism: Rattus norvegicus (translated from human by orthology)

Regulation collected from pathway and interaction resources:
1. A6JUZ0 represses transcription of [this gene product] [GOA, SIGNOR; PMID 20440264]
2. E2f4 regulates transcription of [this gene product] [HTRIdb; PMID 17531812]
3. Binding partners, no direction known: [this gene product] [HINT, HPRD; PMID 10748068, 32855309]

Target: Nptx1
Identifier: P47971
Protein name: Neuronal pentraxin-1